Organism: Thiohalophilus thiocyanatoxydans. Proteins placed by automatic annotation (unreviewed entries).

Member: anhydro-N-acetylmuramic acid kinase (EC 2.7.1.170). Genes: anmK (EDC23_1953, A0A4R8IIH8)
  1,6-anhydro-N-acetyl-beta-muramate + ATP + H2O = N-acetyl-D-muramate 6-phosphate + ADP + H(+) [RHEA:24952]

Pathway: 1,6-anhydro-N-acetylmuramate degradation (amino-sugar metabolism) in Thiohalophilus thiocyanatoxydans.
